Organism: Durio zibethinus
Source: MapMan bin assignment (PLAZA 5.0)

Genes assigned to this bin (1):
- Duzib211G0044

MapMan bin: Protein modification > phosphorylation > protein serine/threonine phosphatase superfamily > PPP Fe-Zn-dependent phosphatase families > PP4-class phosphatase complex > regulatory component PP4R2L
Identifier: 18.4.25.1.3.2
Parent bin: Protein modification > phosphorylation > protein serine/threonine phosphatase superfamily > PPP Fe-Zn-dependent phosphatase families > PP4-class phosphatase complex
